Phenylacetate degradation in Bordetella genomosp. 2

Class: Aromatic compound metabolism. Proteins placed by automatic annotation (unreviewed entries).

Member: phenylacetate--CoA ligase (EC 6.2.1.30). Genes: CAL24_07125 (A0A261VZY2)
  2-phenylacetate + ATP + CoA = phenylacetyl-CoA + AMP + diphosphate [RHEA:20956]
